293424.17 (emmamglass/bacterialvaginosis_interactions): Streptomycin biosynthesis
Organism: uncultured Gardnerella sp.
4 reactions and 5 genes.
The model file names no subsystems; reactions are grouped by the subsystem or pathway that their identifiers have in BiGG, VMH, KEGG or MetaCyc, so a group may be only a fragment of its pathway.
Gene identifiers with a prefix, such as gva:HMPREF0424_1276, appear to be sequence matches in KEGG and can belong to other species.

1. 1D-myo-inositol-3-phosphate lyase (isomerizing) (rxn38174_c), EC 5.5.1.4
   6-O-phosphonato-alpha-D-glucopyranose → Inositol 3-phosphate  (cytosol)
   Genes: gva:HMPREF0424_1276

2. Myo-Inositol-1(Or 4)-Monophosphatase (rxn28001_c), EC 3.1.3.25
   H2O + Inositol 3-phosphate → Phosphate + L-Inositol  (cytosol)
   Genes: gva:HMPREF0424_0896

3. Hexokinase (rxn34232_c), EC 2.7.1.1, 2.7.1.2
   ATP + D-Glucose ⇌ ADP + H+ + D-glucose-6-phosphate  (cytosol)
   Genes: bpsc:BBPC_1689 or hsc:HVS_06330

4. Dtdp-Glucose 4,6-Dehydratase (rxn33182_c), EC 4.2.1.46
   dTDPglucose → dTDP-4-oxo-6-deoxy-D-glucose + H2O  (cytosol)
   Genes: gva:HMPREF0424_1177

Genes: gva:HMPREF0424_1276, gva:HMPREF0424_0896, bpsc:BBPC_1689, hsc:HVS_06330, gva:HMPREF0424_1177